FMN biosynthesis in Micromonospora viridifaciens

Class: Cofactor biosynthesis. Proteins placed by automatic annotation (unreviewed entries).

Sub-pathway: FMN from riboflavin (ATP route)
Step 1 of 1: riboflavin kinase (EC 2.7.1.26); FAD synthase (EC 2.7.7.2). Genes: GA0074695_5496 (A0A1C4ZFJ6)
  riboflavin + ATP = FMN + ADP + H(+) [RHEA:14357]
  FMN + ATP + H(+) = FAD + diphosphate [RHEA:17237]
